Pyruvate metabolism - Plasmodium adleri
KEGG pathway plag00620
Organism: Plasmodium adleri (Eukaryotes > Protists > Alveolates > Apicomplexans)
Projected from a reference pathway through KEGG orthologs, so not all of it need apply to this organism.
Class: Metabolism > Carbohydrate metabolism

Pyruvate oxidation, pyruvate => acetyl-CoA (module M00307, complete in this genome)
Step 1: Pyruvate + Thiamin diphosphate => 2-(alpha-Hydroxyethyl)thiamine diphosphate. Pyruvate + Thiamin diphosphate <=> 2-(alpha-Hydroxyethyl)thiamine diphosphate + CO2 (R00014, EC 1.2.4.1). Catalysed by pyruvate dehydrogenase E1 component subunit alpha: PADL01_1122700 (39742472); pyruvate dehydrogenase E1 component subunit beta: PADL01_1446400 (39744401).
Step 2: 2-(alpha-Hydroxyethyl)thiamine diphosphate + Enzyme N6-(lipoyl)lysine <=> [Dihydrolipoyllysine-residue acetyltransferase] S-acetyldihydrolipoyllysine + Thiamin diphosphate (R03270, EC 1.2.4.1). Catalysed by pyruvate dehydrogenase E1 component subunit alpha: PADL01_1122700; pyruvate dehydrogenase E1 component subunit beta: PADL01_1446400.
Step 3: [Dihydrolipoyllysine-residue acetyltransferase] S-acetyldihydrolipoyllysine <=> Acetyl-CoA + Enzyme N6-(dihydrolipoyl)lysine. Acetyl-CoA + Enzyme N6-(dihydrolipoyl)lysine <=> CoA + [Dihydrolipoyllysine-residue acetyltransferase] S-acetyldihydrolipoyllysine (R02569, EC 2.3.1.12). Catalysed by pyruvate dehydrogenase E2 component (dihydrolipoyllysine-residue acetyltransferase): PADL01_1019200 (39742071).
Alternative to steps 1-3: Pyruvate => Acetyl-CoA. Pyruvate + CoA + NAD+ <=> Acetyl-CoA + CO2 + NADH + H+ (R00209, EC 1.2.1.104). Catalysed by pyruvate dehydrogenase E1 component subunit alpha: PADL01_1122700; pyruvate dehydrogenase E1 component subunit beta: PADL01_1446400; dihydrolipoyl dehydrogenase: PADL01_0815100 (39741372), PADL01_1232900 (39743037); pyruvate dehydrogenase E2 component (dihydrolipoyllysine-residue acetyltransferase): PADL01_1019200.
Step 4: Enzyme N6-(dihydrolipoyl)lysine <=> Enzyme N6-(lipoyl)lysine. Enzyme N6-(dihydrolipoyl)lysine + NAD+ <=> Enzyme N6-(lipoyl)lysine + NADH + H+ (R07618, EC 1.8.1.4). Catalysed by dihydrolipoyl dehydrogenase: PADL01_0815100, PADL01_1232900.

Further reactions
Phosphoenolpyruvate => Oxaloacetate. Orthophosphate + Oxaloacetate <=> H2O + Phosphoenolpyruvate + CO2 (R00345, EC 4.1.1.31). Catalysed by phosphoenolpyruvate carboxylase: PADL01_1426500 (39744205).
Phosphoenolpyruvate => Pyruvate. ATP + Pyruvate <=> ADP + Phosphoenolpyruvate (R00200, EC 2.7.1.40). Catalysed by pyruvate kinase: PADL01_0625000 (39740884), PADL01_1035700 (39742235).
Acetyl phosphate => Acetate. Acetyl phosphate + H2O <=> Acetate + Orthophosphate (R00317, EC 3.6.1.7). Catalysed by acylphosphatase: PADL01_1109700 (39742343).
Acetate <=> Acetyl adenylate. ATP + Acetate <=> Diphosphate + Acetyl adenylate (R00316, EC 6.2.1.1). Catalysed by acetyl-CoA synthetase: PADL01_0626000 (39740894).
Acetyl adenylate <=> Acetyl-CoA. Acetyl adenylate + CoA <=> AMP + Acetyl-CoA (R00236, EC 6.2.1.1). Catalysed by acetyl-CoA synthetase: PADL01_0626000.
Acetyl-CoA => Acetoacetyl-CoA. 2 Acetyl-CoA <=> CoA + Acetoacetyl-CoA (R00238, EC 2.3.1.9). Catalysed by acetyl-CoA C-acetyltransferase: PADL01_1450900 (39744446).
Acetyl-CoA => Malonyl-CoA. ATP + Acetyl-CoA + HCO3- <=> ADP + Orthophosphate + Malonyl-CoA (R00742, EC 6.4.1.2). Catalysed by acetyl-CoA carboxylase / biotin carboxylase 1: PADL01_1469500 (39744631).
Oxaloacetate <=> Phosphoenolpyruvate. ATP + Oxaloacetate <=> ADP + Phosphoenolpyruvate + CO2 (R00341, EC 4.1.1.49). Catalysed by phosphoenolpyruvate carboxykinase (ATP): PADL01_1341900 (39743665).
Phosphoenolpyruvate => Pyruvate. Nucleoside triphosphate + Pyruvate <=> NDP + Phosphoenolpyruvate (R02320, EC 2.7.1.40). Catalysed by pyruvate kinase: PADL01_0625000, PADL01_1035700.
(S)-Malate <=> Fumarate. (S)-Malate <=> Fumarate + H2O (R01082, EC 4.2.1.2). Catalysed by fumarate hydratase, class I: PADL01_0926300 (39741793).
(S)-Malate <=> Oxaloacetate. (S)-Malate + FAD <=> Oxaloacetate + FADH2 (R01257, EC 1.1.5.4). Catalysed by malate dehydrogenase (quinone): PADL01_0615100 (39740785).
(R)-S-Lactoylglutathione => (R)-Lactate. (R)-S-Lactoylglutathione + H2O <=> Glutathione + (R)-Lactate (R01736, EC 3.1.2.6). Catalysed by hydroxyacylglutathione hydrolase: PADL01_0405900 (39740146), PADL01_1206100 (39742769).
(R)-S-Lactoylglutathione <=> Methylglyoxal. (R)-S-Lactoylglutathione <=> Glutathione + Methylglyoxal (R02530, EC 4.4.1.5). Catalysed by lactoylglutathione lyase: PADL01_0602800 (39740663), PADL01_1111900 (39742365).

Modules complete in this genome
Pyruvate oxidation, pyruvate => acetyl-CoA (M00307)
